A KEGG organism pathway
Organism: Azospirillum doebereinerae (Prokaryotes > Bacteria > Alphaproteobacteria > Azospirillum)
Derived from the reference map by orthology, which does not show that the pathway is active here.

## Reactions
  Cyclohexane-1-carboxylate => Cyclohexane-1-carbonyl-CoA. Cyclohexane-1-carboxylate + CoA + ATP <=> Cyclohexane-1-carbonyl-CoA + AMP + Diphosphate (R05620, EC 6.2.1.-). Catalysed by cyclohexanecarboxylate-CoA ligase: ACIU1J_15150.
  2-Oxo-2,3-dihydrofuran-5-acetate => 3-Oxoadipate. 2-Oxo-2,3-dihydrofuran-5-acetate + H2O <=> 3-Oxoadipate (R02991, EC 3.1.1.24). Catalysed by 3-oxoadipate enol-lactonase: pcaD (ACIU1J_20825).
  Cyclohexane-1-carboxylate => trans-4-Hydroxycyclohexanecarboxylate. Cyclohexane-1-carboxylate + 2 Reduced ferredoxin + Oxygen + 2 H+ <=> trans-4-Hydroxycyclohexanecarboxylate + 2 Oxidized ferredoxin + H2O (R13327, EC 1.14.15.40). Catalysed by ferredoxin, 2Fe-2S: ACIU1J_13455.
  2-Hydroxy-2,4-pentadienoate => 4-Hydroxy-2-oxopentanoate. 2-Hydroxy-2,4-pentadienoate + H2O <=> 4-Hydroxy-2-oxopentanoate (R02601, EC 4.2.1.80). Catalysed by 2-keto-4-pentenoate hydratase: ACIU1J_20160.
  2-Hydroxymuconate <=> gamma-Oxalocrotonate (R03966, EC 5.3.2.6). Catalysed by 4-oxalocrotonate tautomerase: ACIU1J_03655.
  2-Maleylacetate => 3-Oxoadipate. 3-Oxoadipate + NAD+ <=> 2-Maleylacetate + NADH + H+ (R02988, EC 1.3.1.32). Catalysed by maleylacetate reductase: ACIU1J_16625, ACIU1J_23770.
  3-Oxoadipyl-CoA => Succinyl-CoA + Acetyl-CoA. Succinyl-CoA + Acetyl-CoA <=> CoA + 3-Oxoadipyl-CoA (R00829, EC 2.3.1.16, 2.3.1.174). Catalysed by acetyl-CoA acyltransferase: ACIU1J_17945, ACIU1J_19330, ACIU1J_24575; 3-oxoadipyl-CoA thiolase: pcaF (ACIU1J_15105), pcaF (ACIU1J_20830).
  2-Maleylacetate => 3-Oxoadipate. 3-Oxoadipate + NADP+ <=> 2-Maleylacetate + NADPH + H+ (R02989, EC 1.3.1.32). Catalysed by maleylacetate reductase: ACIU1J_16625, ACIU1J_23770.
  3,4-Dihydroxybenzoate => 3-Carboxy-cis,cis-muconate. 3,4-Dihydroxybenzoate + Oxygen <=> 3-Carboxy-cis,cis-muconate (R01631, EC 1.13.11.3). Catalysed by protocatechuate 3,4-dioxygenase, alpha subunit: pcaG (ACIU1J_20805); protocatechuate 3,4-dioxygenase, beta subunit: pcaH (ACIU1J_20810).
  3-Carboxy-cis,cis-muconate => 2-Carboxy-2,5-dihydro-5-oxofuran-2-acetate. 2-Carboxy-2,5-dihydro-5-oxofuran-2-acetate <=> 3-Carboxy-cis,cis-muconate (R03307, EC 5.5.1.2). Catalysed by 3-carboxy-cis,cis-muconate cycloisomerase: ACIU1J_20815.
  2-Carboxy-2,5-dihydro-5-oxofuran-2-acetate <=> 2-Oxo-2,3-dihydrofuran-5-acetate. 2-Carboxy-2,5-dihydro-5-oxofuran-2-acetate <=> 2-Oxo-2,3-dihydrofuran-5-acetate + CO2 (R03470, EC 4.1.1.44). Catalysed by 4-carboxymuconolactone decarboxylase: pcaC (ACIU1J_20820).
  3,4-Dihydroxybenzoate => 4-Carboxy-2-hydroxymuconate semialdehyde. 3,4-Dihydroxybenzoate + Oxygen <=> 4-Carboxy-2-hydroxymuconate semialdehyde (R01632, EC 1.13.11.8). Catalysed by protocatechuate 4,5-dioxygenase, alpha chain: ACIU1J_25845; protocatechuate 4,5-dioxygenase, beta chain: ACIU1J_25850.
  Parapyruvate => Pyruvate. Parapyruvate <=> 2 Pyruvate (R00008, EC 4.1.3.17). Catalysed by 4-hydroxy-4-methyl-2-oxoglutarate aldolase: ACIU1J_08745, ACIU1J_09760, ACIU1J_17405, ACIU1J_24310.
  4-Hydroxybenzoate <=> 3,4-Dihydroxybenzoate. 4-Hydroxybenzoate + Oxygen + NADPH + H+ <=> 3,4-Dihydroxybenzoate + NADP+ + H2O (R01298, EC 1.14.13.2). Catalysed by p-hydroxybenzoate 3-monooxygenase: ACIU1J_20875.
  4-Hydroxybenzoyl-CoA => 4-Hydroxybenzoate. 4-Hydroxybenzoyl-CoA + H2O <=> 4-Hydroxybenzoate + CoA (R01301, EC 3.1.2.23). Catalysed by 4-hydroxybenzoyl-CoA thioesterase: ACIU1J_28385.
  3-Hydroxypimeloyl-CoA => 3-Oxopimeloyl-CoA. 3-Hydroxypimeloyl-CoA + NAD+ <=> 3-Oxopimeloyl-CoA + NADH + H+ (R05305, EC 1.1.1.35). Catalysed by 3-hydroxyacyl-CoA dehydrogenase: ACIU1J_17940.
  3-Oxopimeloyl-CoA => Glutaryl-CoA. 3-Oxopimeloyl-CoA + CoA <=> Glutaryl-CoA + Acetyl-CoA (R05586, EC 2.3.1.16). Catalysed by acetyl-CoA acyltransferase: ACIU1J_17945, ACIU1J_19330, ACIU1J_24575.
  Glutaryl-CoA => Crotonoyl-CoA. Glutaryl-CoA + Electron-transferring flavoprotein <=> Crotonoyl-CoA + Reduced electron-transferring flavoprotein + CO2 (R02488, EC 1.3.8.6). Catalysed by glutaryl-CoA dehydrogenase: ACIU1J_21110.
  Crotonoyl-CoA => (S)-3-Hydroxybutanoyl-CoA. (S)-3-Hydroxybutanoyl-CoA <=> Crotonoyl-CoA + H2O (R03026, EC 4.2.1.17). Catalysed by enoyl-CoA hydratase: ACIU1J_12865.
  (S)-3-Hydroxybutanoyl-CoA => Acetoacetyl-CoA. (S)-3-Hydroxybutanoyl-CoA + NADP+ <=> Acetoacetyl-CoA + NADPH + H+ (R01976, EC 1.1.1.157). Catalysed by 3-hydroxybutyryl-CoA dehydrogenase: paaH (ACIU1J_15110), ACIU1J_15130, ACIU1J_16390, ACIU1J_22565.
  Acetoacetyl-CoA => Acetyl-CoA. 2 Acetyl-CoA <=> CoA + Acetoacetyl-CoA (R00238, EC 2.3.1.16, 2.3.1.9). Catalysed by acetyl-CoA C-acetyltransferase: ACIU1J_13965, ACIU1J_17590, ACIU1J_18230, ACIU1J_19755, ACIU1J_23405, bktB (ACIU1J_24605), ACIU1J_28665, ACIU1J_30270; acetyl-CoA acyltransferase: ACIU1J_17945, ACIU1J_19330, ACIU1J_24575.
  3-Hydroxybenzoate => 2,5-Dihydroxybenzoate. 3-Hydroxybenzoate + Oxygen + NADH + H+ <=> 2,5-Dihydroxybenzoate + NAD+ + H2O (R02589, EC 1.14.13.24). Catalysed by 3-hydroxybenzoate 6-monooxygenase: ACIU1J_26200.
  2-Hydroxy-2-hydropyrone-4,6-dicarboxylate => 2-Pyrone-4,6-dicarboxylate. 2-Hydroxy-2-hydropyrone-4,6-dicarboxylate + NAD+ <=> 2-Pyrone-4,6-dicarboxylate + NADH + H+ (R04278, EC 1.1.1.312). Catalysed by 2-hydroxy-4-carboxymuconate semialdehyde hemiacetal dehydrogenase: ACIU1J_10745.
  2-Pyrone-4,6-dicarboxylate => (1E)-4-Oxobut-1-ene-1,2,4-tricarboxylate. 2-Pyrone-4,6-dicarboxylate + H2O <=> (1E)-4-Oxobut-1-ene-1,2,4-tricarboxylate (R04277, EC 3.1.1.57). Catalysed by 2-pyrone-4,6-dicarboxylate lactonase: ACIU1J_25840.
  (1E)-4-Oxobut-1-ene-1,2,4-tricarboxylate => 4-Carboxy-4-hydroxy-2-oxoadipate. 4-Carboxy-4-hydroxy-2-oxoadipate <=> (1E)-4-Oxobut-1-ene-1,2,4-tricarboxylate + H2O (R04478, EC 4.2.1.83). Catalysed by 4-oxalomesaconate hydratase: ACIU1J_24315, ACIU1J_25830.
  4-Carboxy-4-hydroxy-2-oxoadipate <=> Oxaloacetate + Pyruvate (R00350, EC 4.1.3.17). Catalysed by 4-hydroxy-4-methyl-2-oxoglutarate aldolase: ACIU1J_08745, ACIU1J_09760, ACIU1J_17405, ACIU1J_24310.
  (1E)-4-Oxobut-1-ene-1,2,4-tricarboxylate <=> (1E,3E)-4-Hydroxybuta-1,3-diene-1,2,4-tricarboxylate (R07839, EC 5.3.2.8). Catalysed by 4-oxalomesaconate tautomerase: ACIU1J_25835.
  2-Hydroxy-2-hydropyrone-4,6-dicarboxylate => 2-Pyrone-4,6-dicarboxylate. 2-Hydroxy-2-hydropyrone-4,6-dicarboxylate + NADP+ <=> 2-Pyrone-4,6-dicarboxylate + NADPH + H+ (R04279, EC 1.1.1.312). Catalysed by 2-hydroxy-4-carboxymuconate semialdehyde hemiacetal dehydrogenase: ACIU1J_10745.

The pathway described above: Benzoate degradation - Azospirillum doebereinerae
KEGG pathway adj00362
Class: Metabolism > Xenobiotics biodegradation and metabolism
